Organism: Lupinus albus
Source: MapMan bin assignment (PLAZA 5.0)

ATG8-binding cargo receptor activities (18):
Lalb_Chr13g0297581, Lalb_Chr16g0389741, Lalb_Chr01g0006741, Lalb_Chr09g0334561, Lalb_Chr23g0275821, Lalb_Chr19g0134931, Lalb_Chr01g0006751, Lalb_Chr19g0133891, Lalb_Chr14g0367401, Lalb_Chr07g0182971, Lalb_Chr05g0225031, Lalb_Chr12g0201891, Lalb_Chr03g0029881, Lalb_Chr11g0072911, Lalb_Chr09g0321151, Lalb_Chr05g0229091, Lalb_Chr16g0377211, Lalb_Chr10g0097461

ATG8/12-activating E1 (1):
Lalb_Chr03g0024111

ATG12-ATG5-ATG16 conjugation system (5):
Lalb_Chr12g0202001, Lalb_Chr01g0013591, Lalb_Chr17g0345871, Lalb_Chr07g0194661, Lalb_Chr07g0183151

ATG8-phosphatidylethanolamine conjugation system (19):
Lalb_Chr01g0021691 Lalb_Chr18g0056411 Lalb_Chr03g0028721 Lalb_Chr20g0118681 Lalb_Chr14g0375811 Lalb_Chr05g0225751 Lalb_Chr15g0087641 Lalb_Chr02g0147021 Lalb_Chr13g0304231 Lalb_Chr20g0118691 Lalb_Chr19g0135921 Lalb_Chr12g0196071 Lalb_Chr07g0181791 Lalb_Chr18g0056401 Lalb_Chr19g0126281 Lalb_Chr03g0040611 Lalb_Chr21g0309781 Lalb_Chr24g0393211 Lalb_Chr01g0000281

Membrane shuttling (19):
Lalb_Chr02g0152311, Lalb_Chr03g0030151, Lalb_Chr04g0259761, Lalb_Chr06g0163231, Lalb_Chr06g0163391, Lalb_Chr06g0167661, Lalb_Chr06g0167671, Lalb_Chr06g0167681, Lalb_Chr06g0167841, Lalb_Chr06g0170381, Lalb_Chr09g0328271, Lalb_Chr11g0067621, Lalb_Chr13g0300631, Lalb_Chr14g0366091, Lalb_Chr18g0047201, Lalb_Chr19g0134731, Lalb_Chr21g0310641, Lalb_Chr22g0357051, Lalb_Chr23g0277111

MapMan bin: Protein homeostasis > autophagy > phagophore expansion
Identifier: 19.3.3
Parent bin: Protein homeostasis > autophagy
Child terms with annotated genes: Protein homeostasis > autophagy > phagophore expansion > ATG8-binding cargo receptor activities (18); Protein homeostasis > autophagy > phagophore expansion > ATG8/12-activating E1 protein (ATG7) (1); Protein homeostasis > autophagy > phagophore expansion > ATG12-ATG5-ATG16 conjugation system (5); Protein homeostasis > autophagy > phagophore expansion > ATG8-phosphatidylethanolamine conjugation system (19); Protein homeostasis > autophagy > phagophore expansion > membrane shuttling (19)
